Organism: Sequoiadendron giganteum
Source: MapMan bin assignment (PLAZA 5.0)

Genes assigned to this bin (1):
- SEGI_25698

MapMan bin: Photosynthesis > calvin cycle > ribulose-1,5-bisphosphat carboxylase/oxygenase (RuBisCo) activity > RuBisCo assembly > CPN60 chaperonin heterodimer > subunit beta
Identifier: 1.2.1.2.1.2
Parent bin: Photosynthesis > calvin cycle > ribulose-1,5-bisphosphat carboxylase/oxygenase (RuBisCo) activity > RuBisCo assembly > CPN60 chaperonin heterodimer
